# syndromic X-linked intellectual disability Shashi type

Organism: Mus musculus
Source: Rat Genome Database disease ontology annotations
Evidence codes: ISO sequence orthology

A syndromic X-linked intellectual disability characterized by moderate intellectual deficit, obesity, macroorchidism and a characteristic facies that has material basis in mutation in the RBMX gene on chromosome Xq26.

Genes annotated directly (2):
- Rbmx (RNA binding motif protein, X chromosome): ISO from CTD; ISO from OMIM; ISO from ClinVar PMID:22832223
- Ctcf (CCCTC-binding factor): ISO from ClinVar PMID:25741868

Identifier: DOID:0060826
Synonyms: MRXS11; MRXSSH; orofaciodigital syndrome, Shashi type; Shashi type of X-linked syndromic intellectual developmental disorder; Shashi X-linked mental retardation syndrome; SMRXS
Parent terms: is a syndromic X-linked intellectual disability
